UMP biosynthesis via de novo pathway in Nocardia cyriacigeorgica GUH-2

Class: Pyrimidine metabolism. Proteins placed by automatic annotation (unreviewed entries).

Sub-pathway: (S)-dihydroorotate from bicarbonate
Step 1 of 3: carbamoyl-phosphate synthase (glutamine-hydrolyzing) (EC 6.3.5.5); glutaminase (EC 3.5.1.2). Genes: carA (NOCYR_3509, H6R193)
  hydrogencarbonate + L-glutamine + 2 ATP + H2O = carbamoyl phosphate + L-glutamate + 2 ADP + phosphate + 2 H(+) [RHEA:18633]
  L-glutamine + H2O = L-glutamate + NH4(+) [RHEA:15889]
Step 1 of 3: carbamoyl-phosphate synthase (glutamine-hydrolyzing) (EC 6.3.5.5); carbamoyl-phosphate synthase (ammonia) (EC 6.3.4.16). Genes: carB (NOCYR_3508, H6R192)
  hydrogencarbonate + L-glutamine + 2 ATP + H2O = carbamoyl phosphate + L-glutamate + 2 ADP + phosphate + 2 H(+) [RHEA:18633]
  hydrogencarbonate + NH4(+) + 2 ATP = carbamoyl phosphate + 2 ADP + phosphate + 2 H(+) [RHEA:18029]
Step 2 of 3: aspartate carbamoyltransferase (EC 2.1.3.2). Genes: pyrB (NOCYR_3512, H6R196)
  carbamoyl phosphate + L-aspartate = N-carbamoyl-L-aspartate + phosphate + H(+) [RHEA:20013]
Step 3 of 3: dihydroorotase (EC 3.5.2.3). Genes: pyrC (NOCYR_3511, H6R195)
  (S)-dihydroorotate + H2O = N-carbamoyl-L-aspartate + H(+) [RHEA:24296]

Sub-pathway: orotate from (S)-dihydroorotate (quinone route)
Step 1 of 1: dihydroorotate dehydrogenase (quinone) (EC 1.3.5.2). Genes: pyrD (NOCYR_2789, H6R814)
  (S)-dihydroorotate + a quinone = orotate + a quinol [RHEA:30187]

Sub-pathway: UMP from orotate
Step 1 of 2: orotate phosphoribosyltransferase (EC 2.4.2.10). Genes: pyrE (NOCYR_5245, H6R777)
  orotidine 5'-phosphate + diphosphate = orotate + 5-phospho-alpha-D-ribose 1-diphosphate [RHEA:10380]
Step 2 of 2: orotidine-5'-phosphate decarboxylase (EC 4.1.1.23). Genes: pyrF (NOCYR_3507, H6R191)
  orotidine 5'-phosphate + H(+) = UMP + CO2 [RHEA:11596]
